Photosynthesis > photophosphorylation > photosystem II > assembly > assembly factor (TerC)
Setaria viridis, MapMan bin assignment (PLAZA 5.0)

Identifier: 1.1.1.3.17
Parent bin: Photosynthesis > photophosphorylation > photosystem II > assembly

Genes assigned to this bin (1):
- LOC117847385 (thylakoid membrane protein TERC, chloroplastic)
